Regulon: Pbr024467.1 targets
Species: Pyrus bretschneideri
Database: PlantRegMap
Method: promoter scan with the factor's binding motif, no further support

Genes with the motif in their promoter (776):
Pbr000021.1, Pbr000022.1, Pbr000090.1, Pbr000091.1, Pbr000222.1, Pbr000247.1, Pbr000329.1, Pbr000358.1, Pbr000397.1, Pbr000399.1, Pbr000490.1, Pbr000531.1, Pbr000595.2, Pbr000625.1, Pbr000780.1, Pbr000794.1, Pbr000795.1, Pbr000823.1, Pbr000831.1, Pbr000851.1, Pbr000857.1, Pbr000868.1, Pbr000874.1, Pbr000877.1, Pbr000919.1,
Pbr000931.1, Pbr000976.1, Pbr000988.3, Pbr001001.1, Pbr001032.1, Pbr001063.1, Pbr001079.1, Pbr001183.1, Pbr001234.1, Pbr001274.1, Pbr001276.1, Pbr001292.1, Pbr001312.1, Pbr001320.1, Pbr001329.2, Pbr001332.1, Pbr001360.1, Pbr001400.2, Pbr001824.1, Pbr001842.1, Pbr002022.1, Pbr002046.1, Pbr002047.1, Pbr002282.1, Pbr002332.1,
Pbr002333.1, Pbr002375.1, Pbr002408.1, Pbr002413.1, Pbr002540.1, Pbr002667.1, Pbr002672.1, Pbr002676.1, Pbr002677.1, Pbr002706.1, Pbr002710.1, Pbr002733.1, Pbr002807.1, Pbr002811.1, Pbr002885.1, Pbr002888.1, Pbr003046.1, Pbr003138.1, Pbr003184.1, Pbr003245.1, Pbr003247.1, Pbr003248.1, Pbr003324.1, Pbr003451.1, Pbr003466.1,
Pbr003531.1, Pbr003575.1, Pbr003690.1, Pbr003787.1, Pbr003796.1, Pbr003995.1, Pbr004075.1, Pbr004083.1, Pbr004130.1, Pbr004138.1, Pbr004219.1, Pbr004227.1, Pbr004245.1, Pbr004248.1, Pbr004257.1, Pbr004445.1, Pbr004462.1, Pbr004467.1, Pbr004613.1, Pbr004814.1, Pbr004869.1, Pbr004891.1, Pbr004931.1, Pbr004971.1, Pbr005022.1,
Pbr005046.1, Pbr005205.2, Pbr005245.1, Pbr005270.1, Pbr005306.1, Pbr005406.1, Pbr005485.1, Pbr005539.1, Pbr005574.1, Pbr005690.1, Pbr005754.1, Pbr005785.1, Pbr005795.1, Pbr005797.1, Pbr005842.1, Pbr005884.1, Pbr006056.1, Pbr006120.1, Pbr006226.1, Pbr006302.1, Pbr006414.1, Pbr006526.1, Pbr006561.1, Pbr006640.1, Pbr006698.1,
Pbr006738.1, Pbr006899.1, Pbr006941.1, Pbr006968.1, Pbr007063.1, Pbr007131.1, Pbr007170.1, Pbr007191.1, Pbr007195.1, Pbr007236.1, Pbr007271.1, Pbr007272.1, Pbr007318.1, Pbr007342.1, Pbr007344.1, Pbr007363.1, Pbr007627.1, Pbr007685.1, Pbr007746.1, Pbr007777.1, Pbr007783.2, Pbr007818.5, Pbr007832.1, Pbr007900.1, Pbr007963.1,
Pbr008050.1, Pbr008185.1, Pbr008256.1, Pbr008275.1, Pbr008280.1, Pbr008293.1, Pbr008435.1, Pbr008484.1, Pbr008522.1, Pbr008538.1, Pbr008619.1, Pbr008627.1, Pbr008672.1, Pbr008685.1, Pbr008710.1, Pbr008754.1, Pbr008765.1, Pbr008802.1, Pbr008858.1, Pbr008894.1, Pbr008900.1, Pbr008910.2, Pbr009031.1, Pbr009169.1, Pbr009190.1,
Pbr009212.1, Pbr009267.1, Pbr009268.1, Pbr009292.1, Pbr009308.1, Pbr009370.1, Pbr009372.1, Pbr009392.1, Pbr009452.1, Pbr009479.1, Pbr009481.1, Pbr009523.1, Pbr009524.1, Pbr009627.1, Pbr009657.1, Pbr009867.2, Pbr009945.1, Pbr009972.1, Pbr010061.1, Pbr010185.1, Pbr010256.1, Pbr010273.1, Pbr010310.1, Pbr010617.1, Pbr010630.1,
Pbr010686.1, Pbr010850.1, Pbr010854.1, Pbr010857.1, Pbr010936.1, Pbr010956.1, Pbr010958.1, Pbr010971.1, Pbr011144.1, Pbr011176.1, Pbr011256.1, Pbr011347.1, Pbr011367.1, Pbr011468.1, Pbr011551.1, Pbr011563.1, Pbr011589.1, Pbr011697.1, Pbr011733.1, Pbr011838.1, Pbr011876.1, Pbr011881.1, Pbr011916.1, Pbr011991.1, Pbr012002.1,
Pbr012049.1, Pbr012125.1, Pbr012139.1, Pbr012142.1, Pbr012187.1, Pbr012223.1, Pbr012224.1, Pbr012247.1, Pbr012265.1, Pbr012343.1, Pbr012366.1, Pbr012460.1, Pbr012493.1, Pbr012494.1, Pbr012520.1, Pbr012534.1, Pbr012572.1, Pbr012582.1, Pbr012603.1, Pbr012637.1, Pbr012671.1, Pbr012735.1, Pbr012901.1, Pbr013022.1, Pbr013060.1,
Pbr013082.1, Pbr013147.1, Pbr013255.1, Pbr013351.1, Pbr013354.1, Pbr013366.1, Pbr013403.1, Pbr013484.1, Pbr013530.1, Pbr013633.1, Pbr013662.1, Pbr013679.1, Pbr013721.1, Pbr013766.1, Pbr013789.1, Pbr013825.1, Pbr013888.2, Pbr013953.1, Pbr014060.1, Pbr014123.1, Pbr014125.1, Pbr014141.1, Pbr014179.1, Pbr014222.1, Pbr014250.1,
Pbr014378.1, Pbr014411.1, Pbr014500.1, Pbr014507.1, Pbr014615.1, Pbr014801.1, Pbr014877.1, Pbr014890.1, Pbr014913.1, Pbr014951.1, Pbr015010.1, Pbr015055.1, Pbr015068.1, Pbr015098.1, Pbr015102.1, Pbr015175.2, Pbr015412.1, Pbr015499.1, Pbr015510.1, Pbr015556.1, Pbr015576.1, Pbr015749.1, Pbr015794.1, Pbr015819.1, Pbr015827.1,
Pbr015902.1, Pbr015921.1, Pbr015959.1, Pbr015987.1, Pbr016002.1, Pbr016095.1, Pbr016113.1, Pbr016185.1, Pbr016214.1, Pbr016254.1, Pbr016304.1, Pbr016416.2, Pbr016491.1, Pbr016494.1, Pbr016523.2, Pbr016620.1, Pbr016624.1, Pbr016638.1, Pbr016639.1, Pbr016835.1, Pbr016908.1, Pbr016910.1, Pbr016964.1, Pbr016999.1, Pbr017144.1,
Pbr017165.1, Pbr017169.1, Pbr017208.1, Pbr017220.1, Pbr017241.1, Pbr017351.1, Pbr017357.1, Pbr017389.1, Pbr017393.1, Pbr017586.1, Pbr017663.1, Pbr017670.1, Pbr017682.1, Pbr017774.1, Pbr017824.1, Pbr017901.1, Pbr017939.1, Pbr017983.1, Pbr017997.1, Pbr018052.1, Pbr018054.1, Pbr018079.1, Pbr018169.1, Pbr018190.1, Pbr018289.1,
Pbr018330.1, Pbr018335.1, Pbr018358.1, Pbr018479.1, Pbr018495.1, Pbr018635.1, Pbr018642.1, Pbr018679.1, Pbr018680.2, Pbr018743.1, Pbr018749.1, Pbr018816.1, Pbr018938.1, Pbr019111.1, Pbr019182.1, Pbr019282.1, Pbr019305.1, Pbr019333.1, Pbr019370.1, Pbr019461.1, Pbr019542.1, Pbr019573.3, Pbr019758.1, Pbr019825.1, Pbr020007.1,
Pbr020034.1, Pbr020039.1, Pbr020121.1, Pbr020215.1, Pbr020229.1, Pbr020327.1, Pbr020376.1, Pbr020508.1, Pbr020603.1, Pbr020655.1, Pbr020751.1, Pbr020769.1, Pbr020773.1, Pbr020778.1, Pbr020900.1, Pbr020925.1, Pbr020966.1, Pbr021025.1, Pbr021033.1, Pbr021051.1, Pbr021087.1, Pbr021306.1, Pbr021315.1, Pbr021425.1, Pbr021600.1,
Pbr021646.1, Pbr021658.1, Pbr021707.1, Pbr021855.1, Pbr021897.1, Pbr021915.1, Pbr021917.1, Pbr021922.1, Pbr022029.1, Pbr022198.1, Pbr022202.1, Pbr022229.1, Pbr022236.1, Pbr022355.2, Pbr022365.1, Pbr022489.1, Pbr022635.2, Pbr022754.1, Pbr022875.1, Pbr022941.1, Pbr023004.1, Pbr023048.1, Pbr023055.1, Pbr023080.1, Pbr023138.1,
Pbr023326.2, Pbr023368.1, Pbr023452.1, Pbr023535.1, Pbr023617.7, Pbr023628.1, Pbr023651.1, Pbr023712.1, Pbr023806.2, Pbr023902.1, Pbr023912.1, Pbr024063.1, Pbr024135.1, Pbr024145.1, Pbr024157.1, Pbr024169.1, Pbr024266.1, Pbr024317.1, Pbr024321.1, Pbr024390.1, Pbr024455.1, Pbr024458.1, Pbr024482.1, Pbr024506.1, Pbr024523.1,
Pbr024525.1, Pbr024744.1, Pbr024751.1, Pbr024784.1, Pbr024917.1, Pbr025041.1, Pbr025127.1, Pbr025132.1, Pbr025141.1, Pbr025176.1, Pbr025179.1, Pbr025271.1, Pbr025295.1, Pbr025305.1, Pbr025348.1, Pbr025505.1, Pbr025685.1, Pbr025779.1, Pbr025856.1, Pbr025902.1, Pbr026101.1, Pbr026162.1, Pbr026221.1, Pbr026256.1, Pbr026349.1,
Pbr026375.1, Pbr026453.1, Pbr026496.1, Pbr026527.1, Pbr026552.1, Pbr026605.1, Pbr026719.1, Pbr026742.1, Pbr026745.1, Pbr026761.1, Pbr026898.1, Pbr026982.1, Pbr027006.1, Pbr027111.1, Pbr027129.1, Pbr027217.2, Pbr027336.1, Pbr027366.1, Pbr027391.1, Pbr027415.1, Pbr027492.1, Pbr027503.1, Pbr027639.1, Pbr027695.1, Pbr027700.1,
Pbr027738.1, Pbr027777.2, Pbr027818.1, Pbr027894.1, Pbr027895.1, Pbr027977.1, Pbr027988.1, Pbr028000.1, Pbr028007.1, Pbr028012.1, Pbr028046.1, Pbr028219.1, Pbr028289.1, Pbr028356.1, Pbr028500.1, Pbr028565.1, Pbr028584.1, Pbr028735.1, Pbr028795.1, Pbr028836.1, Pbr028848.1, Pbr028899.1, Pbr028925.1, Pbr028943.1, Pbr028967.1,
Pbr028974.2, Pbr028994.1, Pbr029154.1, Pbr029181.1, Pbr029235.1, Pbr029246.1, Pbr029327.1, Pbr029329.1, Pbr029358.1, Pbr029372.1, Pbr029402.1, Pbr029409.1, Pbr029497.2, Pbr029633.1, Pbr029661.1, Pbr029948.1, Pbr030128.1, Pbr030206.1, Pbr030210.1, Pbr030273.1, Pbr030347.1, Pbr030350.1, Pbr030355.1, Pbr030373.1, Pbr030393.1,
Pbr030424.1, Pbr030479.1, Pbr030595.1, Pbr030693.1, Pbr030735.1, Pbr030776.1, Pbr030856.2, Pbr030867.1, Pbr030962.1, Pbr031054.2, Pbr031097.1, Pbr031118.1, Pbr031223.1, Pbr031310.1, Pbr031380.1, Pbr031411.1, Pbr031465.1, Pbr031476.1, Pbr031601.1, Pbr031624.1, Pbr031669.1, Pbr031670.1, Pbr031686.1, Pbr031689.1, Pbr031692.2,
Pbr031824.1, Pbr031885.1, Pbr031899.1, Pbr031921.1, Pbr032046.1, Pbr032075.1, Pbr032317.1, Pbr032413.2, Pbr032514.1, Pbr032575.1, Pbr032585.3, Pbr032598.1, Pbr032630.1, Pbr032817.1, Pbr032916.1, Pbr032963.1, Pbr032973.1, Pbr032983.1, Pbr033091.1, Pbr033113.1, Pbr033123.2, Pbr033143.1, Pbr033147.1, Pbr033233.1, Pbr033294.1,
Pbr033335.1, Pbr033378.1, Pbr033501.1, Pbr033541.1, Pbr033616.1, Pbr033727.1, Pbr033729.1, Pbr033827.1, Pbr033901.1, Pbr034005.1, Pbr034006.1, Pbr034068.1, Pbr034193.1, Pbr034216.1, Pbr034262.2, Pbr034314.1, Pbr034383.2, Pbr034525.1, Pbr034586.1, Pbr034733.1, Pbr034745.1, Pbr034752.1, Pbr034789.1, Pbr034826.1, Pbr034871.1,
Pbr034910.1, Pbr034912.1, Pbr034943.1, Pbr035012.1, Pbr035013.1, Pbr035094.1, Pbr035101.1, Pbr035153.1, Pbr035190.1, Pbr035238.1, Pbr035477.1, Pbr035524.1, Pbr035525.1, Pbr035592.1, Pbr035613.1, Pbr035637.1, Pbr035773.1, Pbr035922.1, Pbr035947.1, Pbr035966.1, Pbr036052.1, Pbr036144.1, Pbr036194.1, Pbr036218.1, Pbr036272.1,
Pbr036338.1, Pbr036344.1, Pbr036357.1, Pbr036363.1, Pbr036370.1, Pbr036386.1, Pbr036578.1, Pbr036584.1, Pbr036789.1, Pbr036797.1, Pbr036815.1, Pbr036861.1, Pbr036866.1, Pbr036931.1, Pbr037018.1, Pbr037124.1, Pbr037145.1, Pbr037157.1, Pbr037172.1, Pbr037181.2, Pbr037187.1, Pbr037192.1, Pbr037256.1, Pbr037414.1, Pbr037476.1,
Pbr037480.1, Pbr037607.1, Pbr037733.1, Pbr037744.1, Pbr037782.1, Pbr037837.1, Pbr037869.1, Pbr037886.1, Pbr037977.1, Pbr038103.1, Pbr038120.1, Pbr038356.1, Pbr038363.1, Pbr038374.1, Pbr038375.1, Pbr038418.1, Pbr038455.1, Pbr038510.1, Pbr038522.1, Pbr038625.1, Pbr038673.1, Pbr038719.1, Pbr038761.1, Pbr038926.1, Pbr038981.1,
Pbr039048.1, Pbr039053.1, Pbr039067.1, Pbr039098.1, Pbr039201.1, Pbr039271.1, Pbr039346.1, Pbr039347.1, Pbr039420.1, Pbr039516.1, Pbr039555.1, Pbr039595.3, Pbr039621.1, Pbr039672.1, Pbr039766.1, Pbr039787.1, Pbr039852.1, Pbr040011.1, Pbr040012.1, Pbr040071.1, Pbr040197.1, Pbr040224.1, Pbr040255.1, Pbr040312.1, Pbr040337.1,
Pbr040476.1, Pbr040546.1, Pbr040601.1, Pbr040662.1, Pbr040679.1, Pbr040716.4, Pbr040747.1, Pbr040858.1, Pbr041174.1, Pbr041191.1, Pbr041271.1, Pbr041313.1, Pbr041321.1, Pbr041371.1, Pbr041383.1, Pbr041397.1, Pbr041437.1, Pbr041476.1, Pbr041491.1, Pbr041564.1, Pbr041612.1, Pbr041663.1, Pbr041695.1, Pbr041728.1, Pbr041739.1,
Pbr041743.1, Pbr041824.1, Pbr041857.1, Pbr041946.1, Pbr041948.1, Pbr041963.1, Pbr042022.1, Pbr042043.1, Pbr042130.1, Pbr042231.1, Pbr042258.1, Pbr042476.2, Pbr042490.1, Pbr042647.1, Pbr042652.1, Pbr042682.1, Pbr042692.1, Pbr042701.1, Pbr042717.1, Pbr042718.1, Pbr042735.1, Pbr042765.1, Pbr042768.1, Pbr042783.1, Pbr042816.1,
Pbr042822.1
